Redox homeostasis > ascorbate-based redox regulation > ascorbate metabolism > L-galactose biosynthesis pathway > L-galactose dehydrogenase (GalDH)
Setaria italica, MapMan bin assignment (PLAZA 5.0)

Identifier: 10.5.6.1.7
Parent bin: Redox homeostasis > ascorbate-based redox regulation > ascorbate metabolism > L-galactose biosynthesis pathway

Genes assigned to this bin (1):
- Seita.3G322800
